Chorismate biosynthesis in Pseudomonas bharatica CSV86

Class: Metabolic intermediate biosynthesis. Proteins placed by automatic annotation (unreviewed entries).

Sub-pathway: chorismate from D-erythrose 4-phosphate and phosphoenolpyruvate
Step 1 of 7: 3-deoxy-7-phosphoheptulonate synthase (EC 2.5.1.54). Genes: CSV86_011180 (L1M2E8), CSV86_005825 (L1M6X4)
  D-erythrose 4-phosphate + phosphoenolpyruvate + H2O = 7-phospho-2-dehydro-3-deoxy-D-arabino-heptonate + phosphate [RHEA:14717]
Step 2 of 7: 3-dehydroquinate synthase (EC 4.2.3.4). Genes: aroB (CSV86_027650, L1M4I6)
  7-phospho-2-dehydro-3-deoxy-D-arabino-heptonate = 3-dehydroquinate + phosphate [RHEA:21968]
Step 3 of 7: 3-dehydroquinate dehydratase (EC 4.2.1.10). Genes: aroQ (CSV86_022620, L1M220), aroQ (CSV86_013760, L1M879)
  3-dehydroquinate = 3-dehydroshikimate + H2O [RHEA:21096]
Step 4 of 7: shikimate dehydrogenase (NADP(+)) (EC 1.1.1.25). Genes: aroE (CSV86_025840, L1LYE2), aroE (CSV86_010655, L1M170), CSV86_013095 (A0A7K4EEK7), aroE (CSV86_021810, A0A7K4EJ26)
  shikimate + NADP(+) = 3-dehydroshikimate + NADPH + H(+) [RHEA:17737]
Step 5 of 7: shikimate kinase (EC 2.7.1.71). Genes: aroK (CSV86_027645, L1M3T4)
  shikimate + ATP = 3-phosphoshikimate + ADP + H(+) [RHEA:13121]
Step 6 of 7: 3-phosphoshikimate 1-carboxyvinyltransferase (EC 2.5.1.19). Genes: aroA (CSV86_003385, L1LSG3)
  3-phosphoshikimate + phosphoenolpyruvate = 5-O-(1-carboxyvinyl)-3-phosphoshikimate + phosphate [RHEA:21256]
Step 7 of 7: chorismate synthase (EC 4.2.3.5). Genes: aroC (CSV86_003585, L1M7T1)
  5-O-(1-carboxyvinyl)-3-phosphoshikimate = chorismate + phosphate [RHEA:21020]
